Pathway: Acarbose and validamycin biosynthesis - Micromonospora terminaliae
KEGG pathway mtem00525
Organism: Micromonospora terminaliae (Prokaryotes > Bacteria > Actinomycetota > Micromonospora)
The steps and any description are KEGG's general ones. This genome's genes are matched to them by orthology.
Class: Metabolism > Biosynthesis of other secondary metabolites

## Reactions
- Acarbose => Acarbose 7IV-phosphate. ATP + Acarbose <=> ADP + Acarbose 7IV-phosphate (R11184, EC 2.7.1.187). Catalysed by acarbose 7IV-phosphotransferase: GCE86_17735.
- D-Glucose 1-phosphate => dTDP-glucose. dTTP + D-Glucose 1-phosphate <=> Diphosphate + dTDP-glucose (R02328, EC 2.7.7.24). Catalysed by glucose-1-phosphate thymidylyltransferase: rfbA (GCE86_05430).
- dTDP-glucose => dTDP-4-oxo-6-deoxy-D-glucose. dTDP-glucose <=> dTDP-4-oxo-6-deoxy-D-glucose + H2O (R06513, EC 4.2.1.46). Catalysed by dTDP-glucose 4,6-dehydratase: rfbB (GCE86_05420), rfbB (GCE86_07035), GCE86_25125.

## Compounds on the reference map, across all species
D-Glucose 1-phosphate; dTDP-glucose; dTDP-4-amino-4,6-dideoxy-D-glucose; Acarbose; dTDP-4-oxo-6-deoxy-D-glucose; Validamycin A; 2-epi-5-epi-Valiolone; 2-epi-5-epi-Valiolone 7-phosphate; 5-epi-Valiolone 7-phosphate; 5-epi-Valiolone; 2-Keto-5-epi-valiolone; Valienone; Valienone 7-phosphate; Salbostatin; Cetoniacytone A; Validoxylamine A; alpha-D-Sedoheptulopyranose 7-phosphate; Acarbose 7IV-phosphate; 5-epi-Valiolol 7-phosphate; 1-epi-Valienol 7-phosphate; 1,7-Diphospho-1-epi-valienol; NDP-1-epi-valienol 7-phosphate; dTDP-acarviose-7-phosphate; 1-epi-Valienol 1-phosphate; NDP-1-epi-valienol; Salbostatin 6'-phosphate; Validamine 7-phosphate; Validone 7-phosphate; Validoxylamine A 7'-phosphate; 2-Amino-5-epi-valiolone; 2-Aminovalienone; Cetoniacytone B; Validamycin B; Valienol 1-phosphate; GDP-valienol; Valienol 7-phosphate

## Related pathways
- Pentose phosphate pathway; Amino sugar and nucleotide sugar metabolism
